A KEGG organism pathway
Organism: Pseudodesulfovibrio profundus (Prokaryotes > Bacteria > Thermodesulfobacteriota > Pseudodesulfovibrio)
The steps and any description are KEGG's general ones. This genome's genes are matched to them by orthology.

## Reactions
  Hydrogen selenide => Selenophosphoric acid. ATP + Hydrogen selenide + H2O <=> AMP + Selenophosphoric acid + Orthophosphate (R03595, EC 2.7.9.3). Catalysed by selenide, water dikinase: selD (DPRO_1678).
  L-Seryl-tRNA(Sec) + Selenophosphoric acid => L-Selenocysteinyl-tRNA(Sec). L-Seryl-tRNA(Sec) + Selenophosphoric acid <=> L-Selenocysteinyl-tRNA(Sec) + Orthophosphate (R08219, EC 2.9.1.1). Catalysed by L-seryl-tRNA(Ser) seleniumtransferase: selA (DPRO_3758).
  Selenate => Adenylyl selenate. ATP + Selenate <=> Diphosphate + Adenylyl selenate (R04929, EC 2.7.7.4). Catalysed by sulfate adenylyltransferase: sat (DPRO_2419).
  Selenohomocysteine => L-Selenomethionine. Selenohomocysteine + 5-Methyltetrahydropteroyltri-L-glutamate <=> L-Selenomethionine + Tetrahydropteroyltri-L-glutamate (R09365, EC 2.1.1.13). Catalysed by 5-methyltetrahydrofolate--homocysteine methyltransferase: DPRO_2336.
  L-Selenomethionine => Selenomethionyl-tRNA(Met). ATP + L-Selenomethionine + tRNA(Met) <=> AMP + Diphosphate + Selenomethionyl-tRNA(Met) (R04773, EC 6.1.1.10). Catalysed by methionyl-tRNA synthetase: metG (DPRO_1254).
  Selenite => Hydrogen selenide. Hydrogen selenide + 3 NADP+ + 3 H2O <=> Selenite + 3 NADPH + 5 H+ (R03596, EC 1.8.1.9). Catalysed by thioredoxin reductase (NADPH): trxB (DPRO_0184), DPRO_1845, trxB (DPRO_0920).
  Methylselenic acid => Methaneselenol. 2 NADPH + 2 H+ + Methylselenic acid <=> 2 NADP+ + 2 H2O + Methaneselenol (R09372, EC 1.8.1.9). Catalysed by thioredoxin reductase (NADPH): trxB, DPRO_1845.

## Compounds on the reference map, across all species
Protein; L-Alanine; Hydrogen selenide; Dimethyl selenide; Selenophosphoric acid; L-Selenomethionine; Selenomethionyl-tRNA(Met); Selenite; Adenylyl selenate; L-Selenocysteine; Se-Methyl-L-selenocysteine; Se-Methylselenomethionine; gamma-Glutamyl-Se-methylselenocysteine; Selenate; Selenohomocysteine; L-Selenocystathionine; Methaneselenol; L-Seryl-tRNA(Sec); L-Selenocysteinyl-tRNA(Sec); O-Phosphoseryl-tRNA(Sec); Selenodiglutathione; Glutathioselenol; Trimethylselenonium; 1-Methylseleno-N-acetyl-D-galactosamine; Methylselenic acid; Methylselenopyruvate; Methylselenocysteine Se-oxide

Name of this pathway: Selenocompound metabolism - Pseudodesulfovibrio profundus
KEGG pathway pprf00450
Class: Metabolism > Metabolism of other amino acids
